# Oxidative phosphorylation - Hyphomonas neptunium
KEGG pathway hne00190
Organism: Hyphomonas neptunium (Prokaryotes > Bacteria > Alphaproteobacteria > Hyphomonas)
The steps and any description are KEGG's general ones. This genome's genes are matched to them by orthology.
Class: Metabolism > Energy metabolism

## Reactions
* Succinate + Quinone => Fumarate + Hydroquinone. Quinone + Succinate <=> Hydroquinone + Fumarate (R02164, EC 1.3.5.1). Catalysed by succinate dehydrogenase flavoprotein subunit: sdhA (HNE_3245); succinate dehydrogenase iron-sulfur subunit: sdhB (HNE_3247); succinate dehydrogenase cytochrome b subunit: sdhC (HNE_3243); succinate dehydrogenase membrane anchor subunit: sdhD (HNE_3244).
* Ubiquinone + NADH + H+ => Ubiquinol + NAD+. Ubiquinone + NADH + H+ + 4 H+ <=> Ubiquinol + NAD+ + 4 H+ (R11945, EC 7.1.1.2). Catalysed by NADH-quinone oxidoreductase subunit A: nuoA (HNE_1742); NADH-quinone oxidoreductase subunit B: nuoB (HNE_1743); NADH-quinone oxidoreductase subunit C: nuoC (HNE_1744); NADH-quinone oxidoreductase subunit D: nuoD (HNE_1745); NADH-quinone oxidoreductase subunit E: nuoE (HNE_1748); NADH-quinone oxidoreductase subunit F: nuoF (HNE_1749); NADH-quinone oxidoreductase subunit G: nuoG (HNE_1751); NADH-quinone oxidoreductase subunit H: nuoH (HNE_1752); NADH-quinone oxidoreductase subunit I: nuoI (HNE_1753); NADH-quinone oxidoreductase subunit J: nuoJ (HNE_1754); NADH-quinone oxidoreductase subunit K: nuoK (HNE_1755); NADH-quinone oxidoreductase subunit L: nuoL (HNE_1756); NADH-quinone oxidoreductase subunit M: nuoM (HNE_1757); NADH-quinone oxidoreductase subunit N: nuoN (HNE_1758).

## Other genes on the map
* petA (HNE_0350): ubiquinol-cytochrome c reductase, iron-sulfur subunit [K00411; EC 7.1.1.8]
* HNE_0351: putative ubiquinol-cytochrome c reductase, cytochrome b [K00412]
* HNE_0352: putative ubiquinol-cytochrome c reductase, cytochrome c1 [K00413]
* cyoE (HNE_1040): protoheme IX farnesyltransferase [K02257; EC 2.5.1.141]
* HNE_1043: cytochrome c oxidase, subunit III [K02276; EC 7.1.1.9]
* HNE_1039: cytochrome c oxidase, subunit I [K02274; EC 7.1.1.9]
* coxB (HNE_1038): cytochrome c oxidase, subunit II [K02275; EC 7.1.1.9]
* HNE_1042: cytochrome c oxidase assembly protein [K02258]
* HNE_2318: cytochrome c oxidase assembly protein [K02259; EC 1.17.99.9]
* ccoN (HNE_1232): cytochrome c oxidase, cbb3-type, subunit I [K00404; EC 7.1.1.9]
* ccoO (HNE_1231): cytochrome c oxidase, cbb3-type, subunit II [K00405]
* ccoQ (HNE_1230): cytochrome c oxidase, cbb3-type, CcoQ subunit [K00407]
* ccoP (HNE_1229): cytochrome c oxidase, cbb3-type, subunit III [K00406]
* cydA (HNE_1659): cytochrome d ubiquinol oxidase subunit I [K00425; EC 7.1.1.7]
* cydB (HNE_1658): cytochrome d ubiquinol oxidase, subunit II [K00426; EC 7.1.1.7]
* HNE_1657: cyd operon protein YbgT [K00424; EC 7.1.1.7]
* HNE_0658: cytochrome c family protein [K08738]
* HNE_0912: cytochrome c family protein [K08738]
* atpA (HNE_1894): ATP synthase F1, alpha subunit [K02111; EC 7.1.2.2, 7.2.2.1]
* atpD (HNE_1892): ATP synthase F1, beta subunit [K02112; EC 7.1.2.2, 7.2.2.1]
* atpG (HNE_1893): ATP synthase F1, gamma subunit [K02115]
* atpH (HNE_1895): ATP synthase F1, delta subunit [K02113]
* atpC (HNE_1891): ATP synthase F1, epsilon subunit [K02114]
* atpB (HNE_1919): ATP synthase F0, A subunit [K02108]
* HNE_1921: ATP synthase F0, B subunit family protein [K02109]
* HNE_1922: ATP synthase F0, B subunit family protein [K02109]
* atpE (HNE_1920): ATP synthase F0, C subunit [K02110]
* ppa (HNE_0016): inorganic pyrophosphatase [K01507; EC 3.6.1.1]
* ppk (HNE_2260): polyphosphate kinase [K00937; EC 2.7.4.1]

## Modules complete in this genome
* Cytochrome c oxidase, cbb3-type (M00156)
* Cytochrome bd ubiquinol oxidase (M00153)
* NADH:quinone oxidoreductase, prokaryotes (M00144)
* Succinate dehydrogenase, prokaryotes (M00149)
* Cytochrome bc1 complex respiratory unit (M00151)
* Cytochrome c oxidase, prokaryotes (M00155)
* F-type ATPase, prokaryotes and chloroplasts (M00157)
